A KEGG organism pathway
Organism: Providencia rustigianii (Prokaryotes > Bacteria > Enterobacteria > Providencia)
Derived from the reference map by orthology, which does not show that the pathway is active here.

[Reactions]
* L-Tyrosine <=> 3-(4-Hydroxyphenyl)pyruvate. L-Tyrosine + 2-Oxoglutarate <=> 3-(4-Hydroxyphenyl)pyruvate + L-Glutamate (R00734, EC 2.6.1.1, 2.6.1.57, 2.6.1.9). Catalysed by aspartate aminotransferase: aspC_2 (NCTC6933_01341); histidinol-phosphate aminotransferase: hisC (NCTC6933_01249), hisC2 (NCTC6933_02153); aromatic-amino-acid transaminase: tyrB (NCTC6933_00605).
* Prephenate => 3-(4-Hydroxyphenyl)pyruvate. Prephenate + NAD+ <=> 3-(4-Hydroxyphenyl)pyruvate + CO2 + NADH + H+ (R01728, EC 1.3.1.12). Catalysed by chorismate mutase / prephenate dehydrogenase: tyrA (NCTC6933_01008).

Name of this pathway: Novobiocin biosynthesis - Providencia rustigianii
KEGG pathway prj00401
Class: Metabolism > Biosynthesis of other secondary metabolites
